Prostaglandin biosynthesis in Haemonchus contortus
Subsystem of Haecon_GEMv09 (haecon-GEM), a genome-scale metabolic model of Haemonchus contortus. It holds 60 reactions and 27 genes.

1. MAR01310
   6-oxo-prostaglandin F1alpha ⇌ H2O + prostaglandin I2  (endoplasmic reticulum)

2. (5Z,13E)-(15S)-9alpha,11alpha-Epidioxy-15-hydroxyprosta-5,13-thromboxane-A2-isomerase (MAR01313), EC 5.3.99.5
   prostaglandin H2 → thromboxane A2  (endoplasmic reticulum)
   Genes: V3C99_014759 or V3C99_014761

3. MAR01315
   H2O + thromboxane A2 ⇌ thromboxane B2  (endoplasmic reticulum)

4. NAD Dependent 11-Hydroxythromboxane B2 Dehydrogenase (MAR01317)
   11-dehydro-thromboxane B2 + H+ + NADH ⇌ NAD+ + thromboxane B2  (cytosol)

5. MAR01319
   6-oxo-prostaglandin E1 + H+ + NADH ⇌ 6-oxo-prostaglandin F1alpha + NAD+  (cytosol)

6. MAR01318
   6-oxo-prostaglandin F1alpha ⇌ H2O + prostaglandin I2  (cytosol)

7. MAR01320
   6-oxo-prostaglandin F1alpha + 2 H+ + 2 NADH ⇌ H2O + 2 NAD+ + prostaglandin F1alpha  (cytosol)

8. MAR01322, EC 5.3.-.-
   prostaglandin A2 ⇌ prostaglandin C2  (cytosol)

9. MAR01323, EC 5.3.3.9
   prostaglandin B2 ⇌ prostaglandin C2  (cytosol)

10. MAR01324
   H2O + prostaglandin B2 ⇌ prostaglandin E2  (cytosol)

11. MAR01341, EC 3.1.-.-
   H2O + prostaglandin-PGE2-glyceryl ester ⇌ glycerol + H+ + prostaglandin E2  (cytosol)

12. MAR01342, EC 3.1.-.-
   H2O + prostaglandin-PGE2-1-glyceryl ester ⇌ glycerol + H+ + prostaglandin E2  (cytosol)

13. MAR01343, EC 3.1.-.-
   H2O + prostaglandin-PGE2-3-glyceryl ester ⇌ glycerol + H+ + prostaglandin E2  (cytosol)

14. MAR01347, EC 3.5.1.99
   2-arachidonoylglycerol + H2O ⇌ arachidonate + glycerol + H+  (cytosol)
   Genes: V3C99_009992 or V3C99_009994

15. fatty acylamide amidohydrolase (MAR01346), EC 3.5.1.99
   arachidonate + ethanolamine → anandamide + H2O  (cytosol)
   Genes: V3C99_009992 or V3C99_009994

16. MAR01355
   arachidonate + O2 → 8-peroxy-(5Z,9E,11Z,14Z)-eicosatetraenoate + H+  (cytosol)

17. MAR01356
   8-peroxy-(5Z,9E,11Z,14Z)-eicosatetraenoate + ascorbate + O2 → 5,9-cyclo-6,8-cycloperoxy-12-hydroperoxy-(10E,14Z)-eicosadienoate + monodehydroascorbate  (cytosol)

18. MAR01357
   5,9-cyclo-6,8-cycloperoxy-12-hydroperoxy-(10E,14Z)-eicosadienoate + 2 ascorbate → 5,9-cyclo-6,8,12-trihydroxy-(10E,14Z)-eicosadienoic acid + 2 dehydroascorbic acid + H2O  (cytosol)

19. MAR01358
   arachidonate + O2- → 9-peroxy-(5Z,7E,11Z,14Z)-eicosatetraenoate + H+  (cytosol)

20. MAR01359
   9-peroxy-(5Z,7E,11Z,14Z)-eicosatetraenoate + ascorbate + O2 → 9,11-cycloperoxy-5-hydroperoxy-(6E,14Z)-eicosadienoate + monodehydroascorbate  (cytosol)

21. MAR01360
   9,11-cycloperoxy-5-hydroperoxy-(6E,14Z)-eicosadienoate + 2 ascorbate → 5,9,11-trihydroxyprosta-(6E,14Z)-dien-1-oate + 2 dehydroascorbic acid + H2O  (cytosol)

22. MAR01361
   arachidonate + O2- → 11-peroxy-(5Z,8Z,12E,14Z)-eicosatetraenoate + H+  (cytosol)

23. MAR01362
   11-peroxy-(5Z,8Z,12E,14Z)-eicosatetraenoate + ascorbate + O2 → 9,11-cycloperoxy-15-hydroperoxy-(5Z,13E)-eicosadienoate + monodehydroascorbate  (cytosol)

24. MAR01363
   9,11,15-trihydroxyprosta-(5Z,13E)-dien-1-oate + H2O ⇌ 9,11-cycloperoxy-15-hydroperoxy-(5Z,13E)-eicosadienoate + 4 H+  (cytosol)

25. MAR01364
   arachidonate + O2- → 12-peroxy-(5Z,8Z,10E,14Z)-eicosatetraenoate + H+  (cytosol)

26. MAR01365
   12-peroxy-(5Z,8Z,10E,14Z)-eicosatetraenoate + ascorbate + O2 → 11,15-cyclo-12,14-cycloperoxy-8-hydroperoxy-(5Z,9E)-eicosadienoate + monodehydroascorbate  (cytosol)

27. MAR01366
   11,15-cyclo-12,14-cycloperoxy-8-hydroperoxy-(5Z,9E)-eicosadienoate + 4 H+ ⇌ 11,15-cyclo-8,12,14-trihydroxy-(5Z,9E)-eicosadienoic acid + H2O  (cytosol)

28. (5Z,13E)-(15S)-9alpha,11alpha,15-Trihydroxyprosta-5,13-dienoate:NAD+ 15-oxidoreductase (MAR01328)
   15-keto-prostaglandin F2alpha + H+ + NADH ⇌ NAD+ + prostaglandin F2alpha  (cytosol)

29. MAR01325, EC 1.1.1.188
   NAD+ + prostaglandin F2alpha → H+ + NADH + prostaglandin H2  (cytosol)
   Genes: V3C99_000626

30. (5Z,13E)-(15S)-9alpha,11alpha-epidioxy-15-hydroxyprosta-5,13- dienoate E-isomerase (MAR01312), EC 5.3.99.3
   prostaglandin H2 → prostaglandin E2  (cytosol)
   Genes: V3C99_001974 or V3C99_018914

31. MAR01339, EC 5.3.99.5
   12(S)-HHT + H+ + malonic-dialdehyde ⇌ prostaglandin H2  (cytosol)
   Genes: V3C99_014759 or V3C99_014761

32. (5Z,13E)-(15S)-9alpha,11alpha-epidioxy-15-hydroxyprosta-5,13- dienoate D-isomerase (MAR01330), EC 5.3.99.2
   prostaglandin H2 → prostaglandin D2  (cytosol)
   Genes: V3C99_008196 or V3C99_010488 or V3C99_011365 or V3C99_011366 or V3C99_011368 or V3C99_011369 or V3C99_011370 or V3C99_011371 or V3C99_011372

33. (5Z,13E)-(15S)-9alpha,11alpha,15-trihydroxyprosta-5,13-dienoate:NADP+ 11-oxidoreductase (MAR01329), EC 1.1.1.188
   H+ + NADPH + prostaglandin D2 ⇌ NADP+ + prostaglandin F2alpha  (cytosol)
   Genes: V3C99_000626

34. MAR01326, EC 1.1.1.188
   NADP+ + prostaglandin F2alpha → H+ + NADPH + prostaglandin H2  (cytosol)
   Genes: V3C99_000626

35. (5Z,13E)-(15S)-9alpha,11alpha,15-trihydroxyprosta-5,13-dienoate:NADP+ 9-oxidoreductase (MAR01327), EC 1.1.1.184, 1.1.1.189
   NADP+ + prostaglandin F2alpha → H+ + NADPH + prostaglandin E2  (cytosol)
   Genes: V3C99_000626 or V3C99_005646 or V3C99_007878 or V3C99_010623

36. MAR01332
   H2O + prostaglandin J2 ⇌ prostaglandin D2  (cytosol)

37. MAR01334
   15-deoxy-PGD2 + H2O ⇌ prostaglandin D2  (cytosol)

38. (5Z,13E)-(15S)-9alpha,15-dihydroxy-11-oxoprosta-5,13-dienoate:NADP+ 15-oxidoreductase (MAR01336)
   15-dehydro-prostaglandin D2 + H+ + NADPH ⇌ NADP+ + prostaglandin D2  (cytosol)

39. MAR01338
   15-deoxy-delta-12,14-PGD2 + H2O ⇌ prostaglandin D2  (cytosol)

40. MAR01383
   9-deoxy-delta12-PGD2 + H2O ⇌ 2 H+ + prostaglandin D2  (cytosol)

41. MAR01333
   H2O + prostaglandin J2 ⇌ prostaglandin D2  (endoplasmic reticulum)

42. MAR01335
   delta-12-prostaglandin J2 + H2O ⇌ prostaglandin D2  (endoplasmic reticulum)

43. MAR01337
   13,14-dihydro-15-keto-PGD2 ⇌ 15-dehydro-prostaglandin D2 + 2 H+  (cytosol)

44. MAR01345
   H2O + prostaglandin-PGB2-glyceryl ester ⇌ prostaglandin-PGE2-glyceryl ester  (cytosol)

45. MAR01352, EC 3.1.3.4
   1-lyso-2-arachidonoyl-phosphatidate + H2O ⇌ 2-arachidonoylglycerol + Pi  (cytosol)
   Genes: V3C99_010606 or V3C99_012321 or V3C99_014798

46. MAR01370, EC 2.5.1.18
   GSH + prostaglandin A2 ⇌ S-(PGA2)-glutathione  (cytosol)
   Genes: V3C99_001285 or V3C99_003174 or V3C99_012335 or V3C99_012336 or V3C99_018865

47. MAR01374
   15-deoxy-delta-12,14-PGJ2 + H2O ⇌ delta-12-prostaglandin J2  (cytosol)

48. MAR01373
   delta-12-prostaglandin J2 ⇌ prostaglandin J2  (cytosol)

49. MAR01367, EC 1.1.1.188, 2.5.1.18
   GSH + prostaglandin J2 ⇌ S-(PGJ2)-glutathione  (cytosol)
   Genes: V3C99_000626 or V3C99_001285 or V3C99_003174 or V3C99_012335 or V3C99_012336 or V3C99_018865

50. MAR01375
   15-deoxy-prostaglandin J2 + H2O ⇌ prostaglandin J2  (cytosol)

51. MAR01376
   15-deoxy-prostaglandin J2 + H2O ⇌ delta-12-prostaglandin J2  (cytosol)

52. MAR01379, EC 2.5.1.18
   delta-12-prostaglandin J2 + GSH ⇌ S-(9-deoxy-delta9,12-PGD2)-glutathione  (cytosol)
   Genes: V3C99_001285 or V3C99_003174 or V3C99_012335 or V3C99_012336 or V3C99_018865

53. MAR01382, EC 1.1.1.188
   H+ + NADPH + S-(9-deoxy-delta9,12-PGD2)-glutathione ⇌ NADP+ + S-(11-OH-9-deoxy-delta9,12-PGD2)-glutathione  (cytosol)
   Genes: V3C99_000626

54. MAR01384, EC 2.5.1.18
   9-deoxy-delta12-PGD2 + GSH ⇌ S-(9-deoxy-delta12-PGD2)-glutathione  (cytosol)
   Genes: V3C99_001285 or V3C99_003174 or V3C99_012335 or V3C99_012336 or V3C99_018865

55. MAR01387, EC 1.1.1.188
   H+ + NADPH + S-(9-deoxy-delta12-PGD2)-glutathione ⇌ NADP+ + S-(11-hydroxy-9-deoxy-delta12-PGD2)-glutathione  (cytosol)
   Genes: V3C99_000626

56. MAR01389
   15(S)-HETrE + H2O ⇌ 15-HpETrE + 2 H+  (cytosol)

57. MAR01394, EC 5.3.99.3
   prostaglandin E1 ⇌ prostaglandin H1  (cytosol)
   Genes: V3C99_001974 or V3C99_018914

58. MAR01398, EC 2.5.1.18
   GSH + prostaglandin A1 ⇌ S-(PGA1)-glutathione  (cytosol)
   Genes: V3C99_001285 or V3C99_003174 or V3C99_012335 or V3C99_012336 or V3C99_018865

59. MAR01401, EC 5.3.3.9
   prostaglandin A1 ⇌ prostaglandin C1  (cytosol)

60. MAR01402, EC 5.3.3.9
   prostaglandin B1 ⇌ prostaglandin C1  (cytosol)